Organism: Parafrankia irregularis. Proteins placed by automatic annotation (unreviewed entries).

Sub-pathway: L-valine from pyruvate
Step 1 of 4: acetolactate synthase (EC 2.2.1.6). Genes: Ga0074812_105390 (A0A0S4QJJ4), Ga0074812_105389 (A0A0S4QME8)
  2 pyruvate + H(+) = (2S)-2-acetolactate + CO2 [RHEA:25249]
Step 2 of 4: ketol-acid reductoisomerase (NADP(+)) (EC 1.1.1.86); ketol-acid reductoisomerase [NAD(P)(+)] (EC 1.1.1.383). Genes: ilvC (Ga0074812_105388, A0A0S4QJE0)
  (2R)-2,3-dihydroxy-3-methylbutanoate + NADP(+) = (2S)-2-acetolactate + NADPH + H(+) [RHEA:22068]
  (2R,3R)-2,3-dihydroxy-3-methylpentanoate + NADP(+) = (S)-2-ethyl-2-hydroxy-3-oxobutanoate + NADPH + H(+) [RHEA:13493]
Step 3 of 4: dihydroxy-acid dehydratase (EC 4.2.1.9). Genes: ilvD (Ga0074812_111119, A0A0S4QPC1)
  (2R,3R)-2,3-dihydroxy-3-methylpentanoate = (S)-3-methyl-2-oxopentanoate + H2O [RHEA:27694]
  (2R)-2,3-dihydroxy-3-methylbutanoate = 3-methyl-2-oxobutanoate + H2O [RHEA:24809]
Step 4 of 4: branched-chain-amino-acid transaminase (EC 2.6.1.42). Genes: ilvE (Ga0074812_13023, A0A0S4QVB0)
  L-leucine + 2-oxoglutarate = 4-methyl-2-oxopentanoate + L-glutamate [RHEA:18321]
  L-isoleucine + 2-oxoglutarate = (S)-3-methyl-2-oxopentanoate + L-glutamate [RHEA:24801]
  L-valine + 2-oxoglutarate = 3-methyl-2-oxobutanoate + L-glutamate [RHEA:24813]
Step 4 of 4: branched-chain-amino-acid transaminase (EC 2.6.1.42). Genes: ilvE (Ga0074812_105381, A0A0S4QKA3)
  L-valine + 2-oxoglutarate = 3-methyl-2-oxobutanoate + L-glutamate [RHEA:24813]
  L-isoleucine + 2-oxoglutarate = (S)-3-methyl-2-oxopentanoate + L-glutamate [RHEA:24801]
  L-leucine + 2-oxoglutarate = 4-methyl-2-oxopentanoate + L-glutamate [RHEA:18321]

Pathway: L-valine biosynthesis (amino-acid biosynthesis) in Parafrankia irregularis.
